Alanine and aspartate metabolism in Brevibacterium massiliense 5401308
Subsystem of AGORA2 Brevibacterium massiliense 5401308, a genome-scale metabolic model of Brevibacterium massiliense 5401308, version 2.01. It holds 10 reactions and 14 genes.

1. Alanine Racemase, EC 5.1.1.1
   L-alanine <-> D-alanine  (cytosol)
   Genes: 1176165.3.2019.peg

2. D-alanine--D-alanine ligase (EC 6.3.2.4)
   2 D-alanine + ATP -> ADP + D-Alanyl-D-alanine + H+ + phosphate  (cytosol)

3. D-Amino acid dehydrogenase, EC 1.4.99.1
   D-alanine + FAD + H2O -> FADH2 + Ammonium + Pyruvate  (cytosol)
   Genes: g.25151.CDS.1287 or g.25151.CDS.1998

4. ala-L[c]:3-oxopropanoate aminotransferase, EC 2.6.1.18
   2-methyl-3-oxopropanoate + L-alanine <-> (S)-3-aminoisobutyric acid + Pyruvate  (cytosol)
   Genes: g.25151.CDS.13

5. N-Acetyl-L-Aspartate Amidohydrolase, EC 3.5.1.15
   N-acetyl-L-aspartate(2-) + H2O -> Acetate + L-aspartate  (cytosol)
   Genes: g.25151.CDS.608

6. Argininosuccinate Synthase, EC 6.3.4.5
   L-aspartate + ATP + L-citrulline -> AMP + N(omega)-(L-Arginino)succinate + H+ + Diphosphate  (cytosol)
   Genes: 1176165.3.930_23.peg

7. Argininosuccinate Lyase, EC 4.3.2.1
   N(omega)-(L-Arginino)succinate <-> L-arginine + Fumarate  (cytosol)
   Genes: 1176165.3.281_25.peg or 1176165.3.931_26.peg

8. L-aspartase, EC 4.3.1.1
   L-aspartate -> Fumarate + Ammonium  (cytosol)
   Genes: 1176165.3.peg.452

9. Aspartate Transaminase, EC 2.6.1.1
   2-Oxoglutarate + L-aspartate <-> L-glutamate + Oxaloacetate  (cytosol)
   Genes: 1176165.3.1301.peg or 1176165.3.1461.peg or 1176165.3.259.peg or 1176165.3.326.peg

10. L-Asparagine Amidohydrolase / Cyanoamino Acid Metabolism / Nitrogen Metabolism Ec:3.5.1.1 Ec:3.5.1.38
   L-asparagine + H2O -> L-aspartate + Ammonium  (cytosol)
   Genes: 1176165.3.358_15.peg